NAD Metabolism in Lacinutrix mariniflava AKS432
Subsystem of EMBL GEMs Lacinutrix mariniflava AKS432, a genome-scale metabolic model of Lacinutrix mariniflava AKS432. It holds 7 reactions and 8 genes.
The model file names no subsystems; reactions are grouped by the subsystem or pathway that their identifiers have in BiGG, VMH, KEGG or MetaCyc, so a group may be only a fragment of its pathway.

reaction | equation | compartment | EC | gene rule | PMID
NADS2: Nicotinate-mononucleotide adenylyltransferase | ATP + Deamino-NAD+ + L-Glutamine + H2O => AMP + L-Glutamate + H+ + NAD+ + Diphosphate | cytosol | 6.3.5.1 | WP_055447900.1 or WP_055448778.1 | -
NICRNS: Nicotinate D-ribonucleotide synthase (ATP) | ATP + Nicotinate D-ribonucleoside => ADP + H+ + Nicotinate D-ribonucleotide | cytosol | 2.7.1.173 | WP_055446606.1 | -
NT5C: 5'-nucleotidase | H2O + Nicotinate D-ribonucleotide => Phosphate + Nicotinate D-ribonucleoside | cytosol | 3.1.3.5 | WP_055446518.1 or WP_055447779.1 | -
NMNHYD: Nicotinamide ribonucleotide phosphohydrolase | H2O + NMN => Phosphate + N Ribosylnicotinamide C11H15N2O5 | cytosol | 3.1.3.5 | WP_055446518.1 or WP_055446606.1 or WP_055447779.1 | -
PNP: Purine nucleoside phosphorylase | Phosphate + N Ribosylnicotinamide C11H15N2O5 <=> H+ + Nicotinamide + Alpha-D-Ribose 1-phosphate | cytosol | 2.4.2.1 | WP_055446028.1 or WP_055447714.1 | -
NMNS: NMN synthetase | H+ + Nicotinamide + 5-Phospho-alpha-D-ribose 1-diphosphate => NMN + Diphosphate | cytosol | 2.4.2.12 | WP_055447707.1 | -
NP1: Nucleotide phosphatase | H+ + Nicotinate + Alpha-D-Ribose 1-phosphate => Phosphate + Nicotinate D-ribonucleoside | cytosol | 2.4.2.1 | WP_055447714.1 | -

Genes: WP_055447900.1, WP_055448778.1, WP_055446606.1, WP_055446518.1, WP_055447779.1, WP_055447707.1, WP_055447714.1, WP_055446028.1